One subsystem of AGORA2 Corynebacterium ihumii GD7, a genome-scale metabolic model of Corynebacterium ihumii GD7, version 2.01: 7 reactions and 7 genes.

reaction | equation | compartment | EC | gene rule | PMID
histidinol-phosphatase | H2O + L-Histidinol phosphate -> L-Histidinol + phosphate | cytosol | 3.1.3.15 | RJ99_RS05435 | -
Histidinol-phosphate aminotransferase (EC 2.6.1.9) | 2-Oxoglutarate + L-Histidinol phosphate <-> L-glutamate + 3-(Imidazol-4-yl)-2-oxopropyl phosphate | cytosol | 2.6.1.9 | RJ99_RS07940 and unknown gene | -
Imidazole-glycerol-3-phosphate synthase | L-glutamine + 5-[(5-phospho-1-deoxyribulos-1-ylamino)methylideneamino]-1-(5-phosphoribosyl)imidazole-4-carboxamide -> 5-Amino-1-(5-Phospho-D-ribosyl)imidazole-4-carboxamide + D-erythro-1-(Imidazol-4-yl)glycerol 3-phosphate + L-glutamate + H+ | cytosol | 2.4.2.- | RJ99_RS05430 and unknown gene | -
Imidazole Acetaldeyde Dehydrogenase | H2O + imidazole-4-acetaldehyde + NAD+ -> 2 H+ + imidazol-4-ylacetate + NADH | cytosol | 1.2.1.3 | RJ99_RS05845 or RJ99_RS10180 | -
iad[c] amidohydrolase | H2O + Indole-3-acetamide -> indole-3-acetate + Ammonium | cytosol | 3.5.1.4 | RJ99_RS10140 | -
phosphoribosyl-ATP pyrophosphatase | H2O + 1-(5-Phosphoribosyl)-ATP -> H+ + Diphosphate + 1-(5-Phosphoribosyl)-AMP | cytosol | 3.6.1.31 | RJ99_RS06905 and unknown gene | -
phosphoribosyl-AMP cyclohydrolase | H2O + 1-(5-Phosphoribosyl)-AMP -> 1-(5-Phosphoribosyl)-5-[(5-phosphoribosylamino)methylideneamino]imidazole-4-carboxamide | cytosol | 3.5.4.19 | unknown gene and RJ99_RS06905 | -

Subsystem: Histidine metabolism